One subsystem of EMBL GEMs Paracoccus sphaerophysae HAMBI 3106, a genome-scale metabolic model of Paracoccus sphaerophysae HAMBI 3106: 3 reactions and 2 genes.
The model file names no subsystems; reactions are grouped by the subsystem or pathway that their identifiers have in BiGG, VMH, KEGG or MetaCyc, so a group may be only a fragment of its pathway.

1. L-2,3,4,5-tetrahydrodipicolinate N2-acetyltransferase, EC 2.3.1.89
   Acetyl-CoA + H2O + 2,3,4,5-Tetrahydrodipicolinate => CoA + N-Acetyl-L-2-amino-6-oxopimelate  (cytosol)
   Genes: WP_036720613.1

2. E N-acetyl-L,L-diaminopimelate aminotransferase, EC 2.6.1.-
   L-Glutamate + N-Acetyl-L-2-amino-6-oxopimelate <=> 2-Oxoglutarate + N6-Acetyl-LL-2,6-diaminoheptanedioate  (cytosol)
   Genes: WP_036721263.1

3. N-acetyl-L,L-diaminopimelate deacetylase, EC 3.5.1.47
   H2O + N6-Acetyl-LL-2,6-diaminoheptanedioate <=> LL-2,6-Diaminoheptanedioate + Acetate  (cytosol)

Genes: WP_036721263.1, WP_036720613.1

Subsystem: Lysine biosynthesis